Cellular respiration > oxidative phosphorylation > NADH dehydrogenase complex > non-core modules > component NDUFS6/13kDa
Marchantia polymorpha, MapMan bin assignment (MapMan store resource 538)

Identifier: 2.4.1.4.5
Parent bin: Cellular respiration > oxidative phosphorylation > NADH dehydrogenase complex > non-core modules

Genes assigned to this bin (1):
- mapoly0006s0269
